A KEGG organism pathway
Organism: Shewanella rhizosphaerae (Prokaryotes > Bacteria > other Gammaproteobacteria > Shewanella)
Derived from the reference map by orthology, which does not show that the pathway is active here.

Reactions:
* UDP-glucose <=> UDP-glucuronate. UDP-glucose + H2O + 2 NAD+ <=> UDP-glucuronate + 2 NADH + 2 H+ (R00286, EC 1.1.1.22). Catalysed by UDPglucose 6-dehydrogenase: K0I63_07125.
* D-Glucose 1-phosphate => UDP-glucose. UTP + D-Glucose 1-phosphate <=> Diphosphate + UDP-glucose (R00289, EC 2.7.7.9). Catalysed by UTP--glucose-1-phosphate uridylyltransferase: galU (K0I63_07275).
* 2,5-Dioxopentanoate => 2-Oxoglutarate. 2,5-Dioxopentanoate + NADP+ + H2O <=> 2-Oxoglutarate + NADPH + H+ (R00264, EC 1.2.1.26). Catalysed by 2,5-dioxopentanoate dehydrogenase: K0I63_12270.
* D-Ribulose 5-phosphate <=> D-Xylulose 5-phosphate (R01529, EC 5.1.3.1). Catalysed by ribulose-phosphate 3-epimerase: rpe (K0I63_01160).

This pathway is Pentose and glucuronate interconversions - Shewanella rhizosphaerae.
KEGG pathway srhs00040
Class: Metabolism > Carbohydrate metabolism
